Isoleucine, leucine, valine biosynthesis in Thermosynechococcus vestitus BP-1

Genome GCF_000011345.1 (Cyanobacteriota); 9 of 11 orthologous groups present.

- IlvB, Acetolactate synthase large subunit (COG0028; EC 2.2.1.6): TLL_RS06570 (WP_011057136.1, 602 aa), TLL_RS09255 (WP_164920935.1, 545 aa)
  2 pyruvate + H(+) = (2S)-2-acetolactate + CO2
- IlvH, Acetolactate synthase small subunit (COG0440; EC 2.2.1.6): TLL_RS04460 (WP_011056724.1, 172 aa)
  2 pyruvate + H(+) = (2S)-2-acetolactate + CO2
- IlvC, Ketol-acid reductoisomerase (COG0059; EC 1.1.1.86): TLL_RS11435 (WP_164921008.1, 331 aa)
  (1) (2R)-2,3-dihydroxy-3-methylbutanoate + NADP(+) = (2S)-2-acetolactate + NADPH + H(+). (2) (2R,3R)-2,3-dihydroxy-3-methylpentanoate + NADP(+) = (S)-2-ethyl-2-hydroxy-3-oxobutanoate + NADPH + H(+)
- IlvD, Dihydroxyacid dehydratase (COG0129; EC 4.2.1.9): TLL_RS05340 (WP_011056900.1, 560 aa)
  (2R)-2,3-dihydroxy-3-methylbutanoate = 3-methyl-2-oxobutanoate + H2O
- LeuA, Isopropylmalate synthase (COG0119; EC 2.3.3.13): TLL_RS04310 (WP_011056694.1, 536 aa), TLL_RS07090 (WP_011057237.1, 535 aa)
  3-methyl-2-oxobutanoate + acetyl-CoA + H2O = (2S)-2-isopropylmalate + CoA + H(+)
- LeuC, 3-isopropylmalate dehydratase large subunit (COG0065; EC 4.2.1.33): TLL_RS04605 (WP_164920779.1, 467 aa)
  (2R,3S)-3-isopropylmalate = (2S)-2-isopropylmalate
- LeuD, 3-isopropylmalate dehydratase small subunit (COG0066; EC 4.2.1.33): TLL_RS06250 (WP_011057076.1, 196 aa)
  (2R,3S)-3-isopropylmalate = (2S)-2-isopropylmalate
- IlvE, Branched-chain amino acid aminotransferase (COG0115; EC 2.6.1.42): TLL_RS07420 (WP_011057302.1, 303 aa), TLL_RS10350 (WP_011057878.1, 286 aa)
  L-leucine + 2-oxoglutarate = 4-methyl-2-oxopentanoate + L-glutamate
- AspB, Alanine aminotransferase (COG0436; EC 2.6.1.2): TLL_RS10385 (WP_011057885.1, 406 aa), TLL_RS10655 (WP_011057937.1, 410 aa), TLL_RS11975 (WP_011058190.1, 387 aa)
  L-alanine + 2-oxoglutarate = pyruvate + L-glutamate
Not found in this genome: IlvA (COG1171), TyrB (COG1448)
